One subsystem of EMBL GEMs Hymenobacter psychrophilus CGMCC 1 8975, a genome-scale metabolic model of Hymenobacter psychrophilus CGMCC 1 8975: 15 reactions and 14 genes.
The model file names no subsystems; reactions are grouped by the subsystem or pathway that their identifiers have in BiGG, VMH, KEGG or MetaCyc, so a group may be only a fragment of its pathway.

reaction | equation | compartment | EC | gene rule | PMID
Allantoate amidinohydrolase  reversible | Allantoate + H2O <-> (-)-Ureidoglycolate + Urea | cytosol | 3.5.3.4 | - | -
Phosphoribosylpyrophosphate synthetase | ATP + Alpha-D-Ribose 5-phosphate <-> AMP + H+ + 5-Phospho-alpha-D-ribose 1-diphosphate | cytosol | 2.7.6.1 | WP_092738349.1 | -
ATP phosphoribosyltransferase | ATP + 5-Phospho-alpha-D-ribose 1-diphosphate -> Diphosphate + 1-(5-Phosphoribosyl)-ATP | cytosol | 2.4.2.17 | WP_092743234.1 | -
Phosphoribosyl-ATP pyrophosphatase | H2O + 1-(5-Phosphoribosyl)-ATP -> H+ + Diphosphate + 1-(5-Phosphoribosyl)-AMP | cytosol | 3.6.1.31 | WP_092743248.1 | -
Phosphoribosyl-AMP cyclohydrolase | H2O + 1-(5-Phosphoribosyl)-AMP -> 1-(5-Phosphoribosyl)-5-[(5-phosphoribosylamino)methylideneamino]imidazole-4-carboxamide | cytosol | 3.5.4.19 | WP_092743248.1 | -
1-(5-phosphoribosyl)-5-[(5-phosphoribosylamino)methylideneamino)imidazole-4-carboxamide isomerase | 1-(5-Phosphoribosyl)-5-[(5-phosphoribosylamino)methylideneamino]imidazole-4-carboxamide <-> 5-[(5-phospho-1-deoxyribulos-1-ylamino)methylideneamino]-1-(5-phosphoribosyl)imidazole-4-carboxamide | cytosol | 5.3.1.16 | WP_092743244.1 | -
Imidazole-glycerol-3-phosphate synthase | L-Glutamine + 5-[(5-phospho-1-deoxyribulos-1-ylamino)methylideneamino]-1-(5-phosphoribosyl)imidazole-4-carboxamide -> 5-Amino-1-(5-Phospho-D-ribosyl)imidazole-4-carboxamide + D-erythro-1-(Imidazol-4-yl)glycerol 3-phosphate + L-Glutamate + H+ | cytosol | 4.1.3.- | WP_092743246.1 | -
Imidazoleglycerol-phosphate dehydratase | D-erythro-1-(Imidazol-4-yl)glycerol 3-phosphate -> H2O + 3-(Imidazol-4-yl)-2-oxopropyl phosphate | cytosol | 4.2.1.19 | WP_092743240.1 | -
Histidinol-phosphate transaminase | L-Glutamate + 3-(Imidazol-4-yl)-2-oxopropyl phosphate -> 2-Oxoglutarate + L-Histidinol phosphate | cytosol | 2.6.1.9 | WP_092743238.1 | -
Histidinol-phosphatase | H2O + L-Histidinol phosphate -> L-Histidinol + Phosphate | cytosol | 3.1.3.15 | WP_092740678.1 or WP_092743240.1 | -
Histidinol dehydrogenase | H2O + L-Histidinol + 2 NAD+ -> 3 H+ + L-Histidine + 2 NADH | cytosol | 1.1.1.23 | WP_092743236.1 | -
Histidase r | L-Histidine -> Ammonium + Urocanate | cytosol | 4.3.1.3 | WP_092743426.1 | -
Urocanase | H2O + Urocanate -> 4-Imidazolone-5-propanoate | cytosol | 4.2.1.49 | WP_092737542.1 | -
Imidazolonepropionase | H2O + 4-Imidazolone-5-propanoate -> H+ + N-Formimidoyl-L-glutamate | cytosol | 3.5.2.7 | WP_092736828.1 | -
Formimidoylglutamase | H+ + H2O + N-Formimidoyl-L-glutamate -> L-Glutamate + Formamide | cytosol | 3.5.3.8 | WP_092736942.1 or WP_092742884.1 | -

Genes: WP_092743234.1, WP_092736942.1, WP_092742884.1, WP_092743426.1, WP_092743236.1, WP_092740678.1, WP_092743240.1, WP_092743238.1, WP_092743246.1, WP_092736828.1, WP_092743248.1, WP_092743244.1, WP_092738349.1, WP_092737542.1

Subsystem: Histidine metabolism